# Vesicle trafficking > post-Golgi trafficking > clathrin coated vesicle (CCV) machinery > AP-3 cargo adaptor complex > large subunit beta (AP3B)

Organism: Magnolia biondii
Source: MapMan bin assignment (PLAZA 5.0)

Genes assigned to this bin (2):
- MBI14_g37190_MAGBIO
- MBI14_g45259_MAGBIO

Identifier: 22.3.1.4.2
Parent bin: Vesicle trafficking > post-Golgi trafficking > clathrin coated vesicle (CCV) machinery > AP-3 cargo adaptor complex
